A KEGG organism pathway
Organism: Zingiber officinale (ginger) (Eukaryotes > Plants > Monocots > Ginger family)
The steps and any description are KEGG's general ones. This genome's genes are matched to them by orthology.

## Reactions
  L-Aspartate => 4-Phospho-L-aspartate. ATP + L-Aspartate <=> ADP + 4-Phospho-L-aspartate (R00480, EC 2.7.2.4). Catalysed by aspartate kinase: 122051362, 122036037, 122053324, 122055730; bifunctional aspartokinase / homoserine dehydrogenase 1: 122018929, 122022639.
  Sulfate => Adenylyl sulfate. ATP + Sulfate <=> Diphosphate + Adenylyl sulfate (R00529, EC 2.7.7.4). Catalysed by 3'-phosphoadenosine 5'-phosphosulfate synthase: 122042808, 121992911, 122047324, 121996908, 121982334, 121986218.
  Pyruvate + L-Aspartate 4-semialdehyde => (2S,4S)-4-Hydroxy-2,3,4,5-tetrahydrodipicolinate. L-Aspartate 4-semialdehyde + Pyruvate <=> (2S,4S)-4-Hydroxy-2,3,4,5-tetrahydrodipicolinate + H2O (R10147, EC 4.3.3.7). Catalysed by 4-hydroxy-tetrahydrodipicolinate synthase: 122006169, 121985112, 122038417, 122001893.
  (2S,4S)-4-Hydroxy-2,3,4,5-tetrahydrodipicolinate => 2,3,4,5-Tetrahydrodipicolinate. 2,3,4,5-Tetrahydrodipicolinate + NAD+ + H2O <=> (2S,4S)-4-Hydroxy-2,3,4,5-tetrahydrodipicolinate + NADH + H+ (R04198, EC 1.17.1.8). Catalysed by 4-hydroxy-tetrahydrodipicolinate reductase: 122027469, 122030017.
  (2S,4S)-4-Hydroxy-2,3,4,5-tetrahydrodipicolinate => 2,3,4,5-Tetrahydrodipicolinate. 2,3,4,5-Tetrahydrodipicolinate + NADP+ + H2O <=> (2S,4S)-4-Hydroxy-2,3,4,5-tetrahydrodipicolinate + NADPH + H+ (R04199, EC 1.17.1.8). Catalysed by 4-hydroxy-tetrahydrodipicolinate reductase: 122027469, 122030017.

## Other genes on the map
  122020492: aspartate-semialdehyde dehydrogenase-like [K00133; EC 1.2.1.11]
  122024274: aspartate-semialdehyde dehydrogenase-like [K00133; EC 1.2.1.11]

## Compounds on the reference map, across all species
S-Adenosyl-L-methionine; Pyruvate; L-Aspartate; Sulfate; L-Arginine; L-Serine; L-Tyrosine; L-Threonine; Adenylyl sulfate; L-Aspartate 4-semialdehyde; Isonocardicin A; 3-(4-Hydroxyphenyl)pyruvate; Nocardicin E; Nocardicin A; 4-Phospho-L-aspartate; (S)-4-Hydroxymandelate; 4-Hydroxyphenylglyoxylate; 2,3,4,5-Tetrahydrodipicolinate; N-Acetyl-L-2-amino-6-oxopimelate; L-4-Hydroxyphenylglycine; SQ 26180; Nocardicin C; Isonocardicin C; Nocardicin G; (2S,4S)-4-Hydroxy-2,3,4,5-tetrahydrodipicolinate; C20911; C20912; C20913; C20914; C20915; C20916; Tabtoxin; Tabtoxinine-beta-lactam; Isotabtoxin; Tabtoxinine-delta-lactam; N1-Acetyl-tabtoxinine-beta-lactam; Sulfazecin; MM 42842; 3alpha-Hydroxy-3-aminoacylmonobactamic acid

This pathway is Monobactam biosynthesis - Zingiber officinale (ginger).
KEGG pathway zof00261
Class: Metabolism > Biosynthesis of other secondary metabolites

Monobactams are beta-lactam antibiotics containing a monocyclic beta-lactam nucleus, which is structurally different from penicillin and cephalosporin core structures with another fused ring. This diagram shows biosynthesis of nocardicin A, a naturally occurring monobactam, via the pentapeptide formed by condensation of L-4-hydroxyphenylglycine (L-pHPG), L-arginine and L-serine. Other naturally occurring monobactams are also shown but the biosynthetic pathway is not yet fully characterized. Sulfazecin and other 3-aminomonobactamic acid derivatives are derived from serine or threonine, and tabtoxinine-beta-lactam is a phytotoxin. Aztreonam, a synthetic monobactam originally isolated as SQ 26,180 from Chromobacterium violaceum, is the first clinically used monobactam.

## Related pathways
  Alanine, aspartate and glutamate metabolism; Glycine, serine and threonine metabolism; Lysine biosynthesis; Phenylalanine, tyrosine and tryptophan biosynthesis
